Pathway: RNA degradation - Phytobacter diazotrophicus
KEGG pathway pdz03018
Organism: Phytobacter diazotrophicus (Prokaryotes > Bacteria > Enterobacteria > Phytobacter)
Derived from the reference map by orthology, which does not show that the pathway is active here.
Class: Genetic Information Processing > Folding, sorting and degradation

[Genes]
* rppH (HHA33_07165): RNA pyrophosphohydrolase [K08311; EC 3.6.1.-]
* rne (HHA33_12150): ribonuclease E [K08300; EC 3.1.26.12]
* rhlB (HHA33_01275): ATP-dependent RNA helicase RhlB [K03732; EC 5.6.2.7]
* eno (HHA33_07370): phosphopyruvate hydratase [K01689; EC 4.2.1.11]
* eno (HHA33_22605): phosphopyruvate hydratase [K01689; EC 4.2.1.11]
* pnp (HHA33_05280): polyribonucleotide nucleotidyltransferase [K00962; EC 2.7.7.8]
* rhlE (HHA33_19785): ATP-dependent RNA helicase RhlE [K11927; EC 5.6.2.7]
* rnr (HHA33_25570): ribonuclease R [K12573; EC 3.1.13.1]
* HHA33_05295: DEAD/DEAH family ATP-dependent RNA helicase [K05592; EC 5.6.2.7]
* recQ (HHA33_01095): ATP-dependent DNA helicase RecQ [K03654; EC 5.6.2.4]
* rho (HHA33_01265): transcription termination factor Rho [K03628]
* pfkA (HHA33_01690): 6-phosphofructokinase [K00850; EC 2.7.1.11]
* HHA33_01855: 6-phosphofructokinase [K00850; EC 2.7.1.11]
* dnaK (HHA33_24250): molecular chaperone DnaK [K04043]
* groL (HHA33_00105): chaperonin GroEL [K04077; EC 5.6.1.7]
* hfq (HHA33_25605): RNA chaperone Hfq [K03666]
* ppk1 (HHA33_08750): polyphosphate kinase 1 [K00937; EC 2.7.4.1]
* ppk2 (HHA33_15155): polyphosphate kinase 2 [K22468; EC 2.7.4.34]
* pcnB (HHA33_23585): polynucleotide adenylyltransferase PcnB [K00970; EC 2.7.7.19]
